Organism: Eutrema salsugineum
Source: EsalsugineumCyc enzyme list, placed on PMN pathways by enzyme name (computationally predicted pathway/genome database)

Steps:
1. H+ + AMP + H2O => IMP + ammonium (EC 3.5.4.17, 3.5.4.6)
   enzyme: AMP deaminase, encoded by THHALV10016246M.G
2. IMP + H2O + NAD+ <=> XMP + NADH + H+ (EC 1.1.1.205)
   enzyme: inosine 5'-monophosphate dehydrogenase, encoded by THHALV10018438M.G, THHALV10007432M.G
3. XMP + H2O => xanthosine + phosphate (EC 3.1.3.5)
   no enzyme is linked to this step in the database
4. xanthosine + H2O => D-ribofuranose + xanthine (EC 3.2.2.1)
   no enzyme is linked to this step in the database
5. IMP + H2O => inosine + phosphate (EC 3.1.3.99, 3.1.3.5)
   no enzyme is linked to this step in the database
   follows step 1
6. inosine + H2O => D-ribofuranose + hypoxanthine (EC 3.2.2.2)
   enzyme: inosine nucleosidase, encoded by THHALV10012637M.G, THHALV10008223M.G, THHALV10016893M.G
7. hypoxanthine + NAD+ + H2O => xanthine + NADH + H+ (EC 1.17.1.4)
   enzyme: hypoxanthine hydroxylase, encoded by THHALV10024224M.G
8. xanthine + NAD+ + H2O <=> urate + NADH + H+ (EC 1.17.1.4)
   enzyme: xanthine:NAD+ oxidoreductase, encoded by THHALV10024224M.G
   follows step 4

Genes (7): THHALV10016246M.G, THHALV10018438M.G, THHALV10007432M.G, THHALV10012637M.G, THHALV10008223M.G, THHALV10016893M.G, THHALV10024224M.G

Pathway name: adenosine nucleotides degradation I

Identifier: PWY-6596
Synonyms: purine nucleotide catabolism
Pathway class: Adenosine Nucleotide Degradation
Part of: purine nucleotides degradation I (plants)
Evidence in the reference record: computational

Summary (from the reference record of this pathway):
General Background The distinction between nucleoside degradation and salvage is not always straight forward. A general rule is that degradation pathways start with the nucleotide forms and convert them to simpler forms, eventually leading to complete mineralization, while salvage pathways start with either the nucleoside or the free base form, and convert those to the nucleotide forms. Nucleotide recycling is achieved by a combination of both types - a nucleotide is partially degraded via a degradation pathway, but the products are shuttled into a salvage pathway rather then towrds complete mineralization. About This Pathway In most plants, purine nucleotides are completely degraded to CO2 and ammonia via the ureides S-allantoin and allantoate. This degradation proceeds via the intermediates xanthine and urate. The initial step of AMP degradation is the conversion of AMP to IMP, which is converted to xanthine in two alternative routes, via xanthosine or hypoxanthine. The product of this pathway, urate, is converted to to S-allantoin as described in urate degradation to allantoin. The plant pathway is very similar to that found in mammals. However, mammals do not have the enzyme guanosine deaminase (EC 3.5.4.15) [PMID 14725335] (see purine nucleotides degradation II (aerobic)).
